MapMan bin: Protein modification > cysteine disulfide formation > endoplasmic reticulum > protein disulfide isomerase (PDI-M)
Species: Cucumis sativus
Database: MapMan bin assignment (MapMan store resource 536)
Identifier: 18.12.1.2
Parent bin: Protein modification > cysteine disulfide formation > endoplasmic reticulum

Genes assigned to this bin (1):
- csav3_6g015540
